Organism: Enorma massiliensis. Proteins placed by automatic annotation (unreviewed entries).

Member: glucose-1-phosphate adenylyltransferase (EC 2.7.7.27). Genes: glgC (B5G21_03000, A0A1Y3U4F5)
  alpha-D-glucose 1-phosphate + ATP + H(+) = ADP-alpha-D-glucose + diphosphate [RHEA:12120]
Member: starch synthase (EC 2.4.1.21). Genes: glgA (B5G21_03010, A0A1Y3U4Z7)
  [(1->4)-alpha-D-glucosyl](n) + ADP-alpha-D-glucose = [(1->4)-alpha-D-glucosyl](n+1) + ADP + H(+) [RHEA:18189]
Other members. Genes: glgB (B5G21_02990, A0A1Y3U500)

Pathway: glycogen biosynthesis (glycan biosynthesis) in Enorma massiliensis.
